# Dnttip1
Organism: Mus musculus (translated from human by orthology)
Evidence: text mining, prediction, high-throughput screens or automatic expansion of pathway diagrams; not curated as such by hand
Identifier: Q99LB0
Protein name: Deoxynucleotidyltransferase terminal-interacting protein 1

Text-mined or predicted regulation:
1. Transcription factors without a cited paper, each regulates transcription of Dnttip1: Atf3, Elf1 [ENCODE-proximal]; Ctcf, E2f1, Ets1, Foxp1, Hnf4a, Tal1 [PAZAR, DoRothEA confidence D]